Organism: Zoysia japonica ssp. nagirizaki
Source: MapMan bin assignment (PLAZA 5.0)

Genes assigned to this bin (1):
- Zjn_sc00011.1.g03240.1.am.mkhc

MapMan bin: Nucleotide metabolism > pyrimidines > de novo biosynthesis > dihydroorotase
Identifier: 6.2.1.3
Parent bin: Nucleotide metabolism > pyrimidines > de novo biosynthesis
